UMP biosynthesis via de novo pathway in Garicola koreensis

Class: Pyrimidine metabolism. Proteins placed by automatic annotation (unreviewed entries).

Sub-pathway: (S)-dihydroorotate from bicarbonate
Step 1 of 3: carbamoyl-phosphate synthase (glutamine-hydrolyzing) (EC 6.3.5.5); glutaminase (EC 3.5.1.2). Genes: carA (FHX47_000719, A0A7W5U0R5)
  hydrogencarbonate + L-glutamine + 2 ATP + H2O = carbamoyl phosphate + L-glutamate + 2 ADP + phosphate + 2 H(+) [RHEA:18633]
  L-glutamine + H2O = L-glutamate + NH4(+) [RHEA:15889]
Step 1 of 3: carbamoyl-phosphate synthase (glutamine-hydrolyzing) (EC 6.3.5.5); carbamoyl-phosphate synthase (ammonia) (EC 6.3.4.16). Genes: carB (FHX47_000718, A0A7W5TP81)
  hydrogencarbonate + L-glutamine + 2 ATP + H2O = carbamoyl phosphate + L-glutamate + 2 ADP + phosphate + 2 H(+) [RHEA:18633]
  hydrogencarbonate + NH4(+) + 2 ATP = carbamoyl phosphate + 2 ADP + phosphate + 2 H(+) [RHEA:18029]
Step 2 of 3: aspartate carbamoyltransferase (EC 2.1.3.2). Genes: pyrB (FHX47_000722, A0A7W5TV72)
  carbamoyl phosphate + L-aspartate = N-carbamoyl-L-aspartate + phosphate + H(+) [RHEA:20013]
Step 3 of 3: dihydroorotase (EC 3.5.2.3). Genes: pyrC (FHX47_000721, A0A7W5TST8)
  (S)-dihydroorotate + H2O = N-carbamoyl-L-aspartate + H(+) [RHEA:24296]

Sub-pathway: orotate from (S)-dihydroorotate (quinone route)
Step 1 of 1: dihydroorotate dehydrogenase (quinone) (EC 1.3.5.2). Genes: pyrD (FHX47_000748, A0A7W5TP98)
  (S)-dihydroorotate + a quinone = orotate + a quinol [RHEA:30187]

Sub-pathway: UMP from orotate
Step 1 of 2: orotate phosphoribosyltransferase (EC 2.4.2.10). Genes: pyrE (FHX47_001926, A0A7W5U373)
  orotidine 5'-phosphate + diphosphate = orotate + 5-phospho-alpha-D-ribose 1-diphosphate [RHEA:10380]
Step 2 of 2: orotidine-5'-phosphate decarboxylase (EC 4.1.1.23). Genes: pyrF (FHX47_000717, A0A7W5TTM7)
  orotidine 5'-phosphate + H(+) = UMP + CO2 [RHEA:11596]
